Pathway: Aminoacyl-tRNA biosynthesis - Psychrobacter sp. DAB_AL43B
KEGG pathway psyc00970
Organism: Psychrobacter sp. DAB_AL43B (Prokaryotes > Bacteria > other Gammaproteobacteria > Psychrobacter)
Projected from a reference pathway through KEGG orthologs, so not all of it need apply to this organism.
Class: Genetic Information Processing > Translation

[Reactions]
L-Tyrosine => L-Tyrosyl-tRNA(Tyr). ATP + L-Tyrosine + tRNA(Tyr) <=> AMP + Diphosphate + L-Tyrosyl-tRNA(Tyr) (R02918, EC 6.1.1.1). Catalysed by tyrosyl-tRNA synthetase: tyrS (DABAL43B_2583).
L-Alanine => L-Alanyl-tRNA. ATP + L-Alanine + tRNA(Ala) <=> AMP + Diphosphate + L-Alanyl-tRNA (R03038, EC 6.1.1.7). Catalysed by alanyl-tRNA synthetase: alaS (DABAL43B_1914).
L-Arginine => L-Arginyl-tRNA(Arg). ATP + L-Arginine + tRNA(Arg) <=> AMP + Diphosphate + L-Arginyl-tRNA(Arg) (R03646, EC 6.1.1.19). Catalysed by arginyl-tRNA synthetase: argS (DABAL43B_2551).
L-Asparaginyl-tRNA(Asn) => L-Aspartyl-tRNA(Asn). L-Asparaginyl-tRNA(Asn) + L-Glutamate + Orthophosphate + ADP <=> L-Aspartyl-tRNA(Asn) + L-Glutamine + ATP + H2O (R04212, EC 6.3.5.6). Catalysed by aspartyl-tRNA(Asn)/glutamyl-tRNA(Gln) amidotransferase subunit A: gatA (DABAL43B_0570); aspartyl-tRNA(Asn)/glutamyl-tRNA(Gln) amidotransferase subunit B: gatB (DABAL43B_0569); aspartyl-tRNA(Asn)/glutamyl-tRNA(Gln) amidotransferase subunit C: gatC (DABAL43B_0571).
L-Cysteine => L-Cysteinyl-tRNA(Cys). ATP + L-Cysteine + tRNA(Cys) <=> AMP + Diphosphate + L-Cysteinyl-tRNA(Cys) (R03650, EC 6.1.1.16). Catalysed by cysteinyl-tRNA synthetase: cysS (DABAL43B_1195).
L-Glutamine => Glutaminyl-tRNA. ATP + L-Glutamine + tRNA(Gln) <=> AMP + Diphosphate + Glutaminyl-tRNA (R03652, EC 6.1.1.18). Catalysed by glutaminyl-tRNA synthetase: glnS (DABAL43B_0769).
Glutaminyl-tRNA => L-Glutamyl-tRNA(Gln). Glutaminyl-tRNA + L-Glutamate + Orthophosphate + ADP <=> L-Glutamyl-tRNA(Gln) + L-Glutamine + ATP + H2O (R03905, EC 6.3.5.7). Catalysed by aspartyl-tRNA(Asn)/glutamyl-tRNA(Gln) amidotransferase subunit A: gatA; aspartyl-tRNA(Asn)/glutamyl-tRNA(Gln) amidotransferase subunit B: gatB; aspartyl-tRNA(Asn)/glutamyl-tRNA(Gln) amidotransferase subunit C: gatC.
Glycine => Glycyl-tRNA(Gly). ATP + Glycine + tRNA(Gly) <=> AMP + Diphosphate + Glycyl-tRNA(Gly) (R03654, EC 6.1.1.14). Catalysed by glycyl-tRNA synthetase alpha chain: glyQ (DABAL43B_2354); glycyl-tRNA synthetase beta chain: glyS (DABAL43B_2353).
L-Histidine => L-Histidyl-tRNA(His). ATP + L-Histidine + tRNA(His) <=> AMP + Diphosphate + L-Histidyl-tRNA(His) (R03655, EC 6.1.1.21). Catalysed by histidyl-tRNA synthetase: hisS (DABAL43B_0756).
L-Isoleucine => L-Isoleucyl-tRNA(Ile). ATP + L-Isoleucine + tRNA(Ile) <=> AMP + Diphosphate + L-Isoleucyl-tRNA(Ile) (R03656, EC 6.1.1.5). Catalysed by isoleucyl-tRNA synthetase: ileS (DABAL43B_0462).
L-Leucine => L-Leucyl-tRNA. ATP + L-Leucine + tRNA(Leu) <=> AMP + Diphosphate + L-Leucyl-tRNA (R03657, EC 6.1.1.4). Catalysed by leucyl-tRNA synthetase: leuS (DABAL43B_0669).
L-Lysine => L-Lysyl-tRNA. ATP + L-Lysine + tRNA(Lys) <=> AMP + Diphosphate + L-Lysyl-tRNA (R03658, EC 6.1.1.6). Catalysed by lysyl-tRNA synthetase, class II: lysS (DABAL43B_1413).
L-Methionine => L-Methionyl-tRNA. ATP + L-Methionine + tRNA(Met) <=> AMP + Diphosphate + L-Methionyl-tRNA (R03659, EC 6.1.1.10). Catalysed by methionyl-tRNA synthetase: metG (DABAL43B_1886).
L-Methionyl-tRNA + 10-Formyltetrahydrofolate <=> Tetrahydrofolate + N-Formylmethionyl-tRNA (R03940, EC 2.1.2.9). Catalysed by methionyl-tRNA formyltransferase: fmt (DABAL43B_2820).
L-Phenylalanine => L-Phenylalanyl-tRNA(Phe). ATP + L-Phenylalanine + tRNA(Phe) <=> AMP + Diphosphate + L-Phenylalanyl-tRNA(Phe) (R03660, EC 6.1.1.20). Catalysed by phenylalanyl-tRNA synthetase alpha chain: pheS (DABAL43B_2614); phenylalanyl-tRNA synthetase beta chain: pheT (DABAL43B_2613).
L-Proline => L-Prolyl-tRNA(Pro). ATP + L-Proline + tRNA(Pro) <=> AMP + Diphosphate + L-Prolyl-tRNA(Pro) (R03661, EC 6.1.1.15). Catalysed by prolyl-tRNA synthetase: proS (DABAL43B_0539).
L-Serine => L-Seryl-tRNA(Ser). ATP + L-Serine + tRNA(Ser) <=> AMP + Diphosphate + L-Seryl-tRNA(Ser) (R03662, EC 6.1.1.11). Catalysed by seryl-tRNA synthetase: serS (DABAL43B_2127).
L-Threonine => L-Threonyl-tRNA(Thr). ATP + L-Threonine + tRNA(Thr) <=> AMP + Diphosphate + L-Threonyl-tRNA(Thr) (R03663, EC 6.1.1.3). Catalysed by threonyl-tRNA synthetase: thrS (DABAL43B_2745).
L-Tryptophan => L-Tryptophanyl-tRNA(Trp). ATP + L-Tryptophan + tRNA(Trp) <=> AMP + Diphosphate + L-Tryptophanyl-tRNA(Trp) (R03664, EC 6.1.1.2). Catalysed by tryptophanyl-tRNA synthetase: trpS (DABAL43B_2055).
L-Valine => L-Valyl-tRNA(Val). ATP + L-Valine + tRNA(Val) <=> AMP + Diphosphate + L-Valyl-tRNA(Val) (R03665, EC 6.1.1.9). Catalysed by valyl-tRNA synthetase: valS (DABAL43B_2442).
L-Aspartate => L-Aspartyl-tRNA(Asp). tRNA(Asp) + L-Aspartate + ATP <=> L-Aspartyl-tRNA(Asp) + Diphosphate + AMP (R05577, EC 6.1.1.12). Catalysed by aspartyl-tRNA synthetase: aspS (DABAL43B_1640).
L-Glutamate => L-Glutamyl-tRNA(Glu). tRNA(Glu) + L-Glutamate + ATP <=> L-Glutamyl-tRNA(Glu) + Diphosphate + AMP (R05578, EC 6.1.1.17). Catalysed by glutamyl-tRNA synthetase: gltX3 (DABAL43B_2683).
L-Serine => L-Seryl-tRNA(Sec). ATP + L-Serine + tRNA(Sec) <=> AMP + Diphosphate + L-Seryl-tRNA(Sec) (R08218, EC 6.1.1.11). Catalysed by seryl-tRNA synthetase: serS.

[Other genes on the map]
DABAL43B_0652: tRNA-Ala [K14218]
DABAL43B_2575: tRNA-Ala [K14218]
DABAL43B_2686: tRNA-Ala [K14218]
DABAL43B_2737: tRNA-Ala [K14218]
DABAL43B_2742: tRNA-Ala [K14218]
DABAL43B_0204: tRNA-Arg [K14219]
DABAL43B_0303: tRNA-Arg [K14219]
DABAL43B_0534: tRNA-Arg [K14219]
DABAL43B_1486: tRNA-Arg [K14219]
DABAL43B_0889: tRNA-Asn [K14220]
DABAL43B_2111: tRNA-Asn [K14220]
DABAL43B_0801: tRNA-Asp [K14221]
DABAL43B_2014: tRNA-Asp [K14221]
DABAL43B_1898: tRNA-Cys [K14222]
DABAL43B_0211: tRNA-Gln [K14223]
DABAL43B_0212: tRNA-Gln [K14223]
DABAL43B_2147: tRNA-Glu [K14224]
DABAL43B_2687: tRNA-Glu [K14224]
DABAL43B_0489: tRNA-Gly [K14225]
DABAL43B_1122: tRNA-Gly [K14225]
DABAL43B_2360: tRNA-Gly [K14225]
DABAL43B_0304: tRNA-His [K14226]
DABAL43B_0651: tRNA-Ile [K14227]
DABAL43B_2576: tRNA-Ile [K14227]
DABAL43B_2738: tRNA-Ile [K14227]
DABAL43B_2743: tRNA-Ile [K14227]
DABAL43B_0080: tRNA-Leu [K14228]
DABAL43B_1833: tRNA-Leu [K14228]
DABAL43B_1899: tRNA-Leu [K14228]
DABAL43B_1996: tRNA-Leu [K14228]
DABAL43B_0663: tRNA-Lys [K14229]
DABAL43B_0664: tRNA-Lys [K14229]
DABAL43B_0081: tRNA-Met [K14230]
DABAL43B_0425: tRNA-Met [K14230]
DABAL43B_1186: tRNA-Met [K14230]
DABAL43B_2772: tRNA-Phe [K14231]
DABAL43B_0302: tRNA-Pro [K14232]
DABAL43B_0568: tRNA-Pro [K14232]
DABAL43B_0203: tRNA-Ser [K14233]
DABAL43B_2115: tRNA-Ser [K14233]
DABAL43B_2667: tRNA-Ser [K14233]
DABAL43B_0487: tRNA-Thr [K14234]
DABAL43B_0490: tRNA-Thr [K14234]
DABAL43B_2490: tRNA-Trp [K14235]
DABAL43B_0488: tRNA-Tyr [K14236]
DABAL43B_0800: tRNA-Val [K14237]
DABAL43B_2013: tRNA-Val [K14237]
DABAL43B_2067: tRNA-Val [K14237]
